# TGF-beta signaling pathway - Zootermopsis nevadensis (dampwood termite)
KEGG pathway zne04350
Organism: Zootermopsis nevadensis (dampwood termite) (Eukaryotes > Animals > Insects > other Insecta)
Projected from a reference pathway through KEGG orthologs, so not all of it need apply to this organism.
Class: Environmental Information Processing > Signal transduction

Interactions and regulation (reference wiring, genes placed by orthology)
- 110828339 [BMP4] activates tkv/sax.
- tkv/sax activates Mad by phosphorylation.
- tkv/sax binds wit and fra.
- Actbeta activates tkv/sax.
- 110828196 [RGMA] binds tkv/sax.
- Mad activates Med.
- 110829874 [GREM] inhibits gbb/110828339 [BMP4].
- gbb/110828339 [BMP4] activates wit.
- sog inhibits gbb/110828339 [BMP4].
- 110834480 [NOG]/110834482 [NOG] inhibits gbb/110828339 [BMP4].
- 110826856 [BAMBI] inhibits tkv/sax.
- The complex of Med + Mad induces expression of emc.
- rl inhibits Mad and Smox.
- Smox activates Med.
- 110826856 [BAMBI] inhibits babo.
- babo activates Smox by phosphorylation.
- Dad inhibits Smox and Mad.
- Dad binds Smurf.
- Smurf inhibits babo.
- Sara dissociates from Smox.
- The complex of Med + Smox activates the complex of Dp + 110831201 [E2F4_5] + 110836958 [RBL1].
- The complex of Dp + 110831201 [E2F4_5] + 110836958 [RBL1] represses expression of Myc.
- The complex of SkpA + Cul1 + Roc1a inhibits Smox.
- Snoo binds the complex of HDAC1 + Sin3A.
- The complex of Snoo + HDAC1 + Sin3A inhibits Med.
- 110827394 [TGIF1] inhibits Smox.
- Fs inhibits Actbeta.
- Actbeta activates put.
- 110826856 [BAMBI] inhibits sax.
- sax activates Smox by phosphorylation.
- mts/Pp2A-29B activates S6k by dephosphorylation.
- The complex of Med + Smox induces expression of Ptx1.

Genes
- sog (110828020): dorsal-ventral patterning protein Sog [K04657]
- 110834480: noggin-3-like isoform X1 [K04658]
- 110834482: noggin-1-like [K04658]
- 110829874: LOW QUALITY PROTEIN: uncharacterized protein LOC110829874 [K23318]
- Fs (110838160): LOW QUALITY PROTEIN: follistatin [K04661]
- 110828339: protein decapentaplegic-like [K04662]
- Actbeta (110826645): inhibin beta chain isoform X1 [K22687]
- gbb (110837780): protein 60A [K16621]
- loh (110829066): thrombospondin type-1 domain-containing protein 4-like isoform X1 [K23377]
- 110836812: fibrillin-1-like [K06825]
- tkv (110830227): LOW QUALITY PROTEIN: bone morphogenetic protein receptor type-1B [K13578; EC 2.7.11.30]
- sax (110830842): activin receptor type-1 isoform X1 [K04675; EC 2.7.11.30]
- wit (110830124): bone morphogenetic protein receptor type-2 [K04671; EC 2.7.11.30]
- fra (110836560): neogenin isoform X1 [K06766]
- 110828196: RGM domain family member B-like isoform X1 [K23096]
- babo (110839262): LOW QUALITY PROTEIN: TGF-beta receptor type-1 [K04674; EC 2.7.11.30]
- put (110840739): activin receptor type-2A-like isoform X1 [K13596; EC 2.7.11.30]
- 110826856: uncharacterized protein LOC110826856 isoform X1 [K10162]
- Mad (110827751): protein mothers against dpp [K04676]
- Smox (110837117): mothers against decapentaplegic homolog 3 isoform X1 [K23605]
- Med (110836883): mothers against decapentaplegic homolog 4 isoform X1 [K04501]
- Dad (110840114): mothers against decapentaplegic homolog 6 isoform X1 [K04677]
- Smurf (110837616): E3 ubiquitin-protein ligase SMURF2 [K04678; EC 2.3.2.26]
- Sara (110834104): LOW QUALITY PROTEIN: zinc finger FYVE domain-containing protein 16 [K04679]
- Roc1a (110832453): RING-box protein 1A isoform X1 [K03868; EC 2.3.2.32]
- Cul1 (110837048): cullin-1 [K03347]
- SkpA (110835390): S-phase kinase-associated protein 1 [K03094]
- rl (110827503): mitogen-activated protein kinase 1 [K04371; EC 2.7.11.24]
- 110838820: ras-like GTP-binding protein Rho1 [K04513]
- 110834942: ras-like GTP-binding protein Rho1 [K04513]
- Pp2A-29B (110839728): serine/threonine-protein phosphatase 2A 65 kDa regulatory subunit A alpha isoform isoform X1 [K03456]
- mts (110831023): serine/threonine-protein phosphatase 2A catalytic subunit alpha isoform isoform X1 [K04382; EC 3.1.3.16]
- S6k (110838355): ribosomal protein S6 kinase beta-2-like isoform X1 [K04688; EC 2.7.11.1]
- emc (110830018): protein extra-macrochaetae [K17696]
- 110836958: retinoblastoma-like protein 1 [K04681]
- 110831201: transcription factor E2F5-like isoform X1 [K04682]
- Dp (110833695): LOW QUALITY PROTEIN: transcription factor Dp-1 [K04683]
- nej (110829589): CREB-binding protein isoform X1 [K04498; EC 2.3.1.48]
- Snoo (110831895): ski oncogene [K26503]
- Sin3A (110828357): paired amphipathic helix protein Sin3a [K11644]
- HDAC1 (110831612): histone deacetylase Rpd3 isoform X1 [K06067; EC 3.5.1.98]
- 110827394: iroquois-class homeodomain protein IRX-5-like isoform X1 [K19383]
- Myc (110831645): uncharacterized protein LOC110831645 isoform X1 [K04377]
- Ptx1 (110830916): pituitary homeobox homolog Ptx1 [K04686]
